MapMan bin: Lipid metabolism > glycerolipid biosynthesis > phosphatidylethanolamine > CDP-ethanolamine pathway > aminoalcohol phosphotransferase
Species: Lupinus albus
Database: MapMan bin assignment (PLAZA 5.0)
Identifier: 5.2.4.1.4
Parent bin: Lipid metabolism > glycerolipid biosynthesis > phosphatidylethanolamine > CDP-ethanolamine pathway

Genes assigned to this bin (3):
- Lalb_Chr04g0255241
- Lalb_Chr08g0245781
- Lalb_Chr17g0341721
